# Phenylalanine, tyrosine and tryptophan biosynthesis - Podospora pseudocomata
KEGG pathway ppsd00400
Organism: Podospora pseudocomata (Eukaryotes > Fungi > Ascomycetes > Sordariomycetes)
Genes are placed on KEGG's reference pathway by orthology. The organism may not use every step.
Class: Metabolism > Amino acid metabolism

[Shikimate pathway, phosphoenolpyruvate + erythrose-4P => chorismate (module M00022, complete in this genome)]
1. Phosphoenolpyruvate + D-Erythrose 4-phosphate => 2-Dehydro-3-deoxy-D-arabino-heptonate 7-phosphate. Phosphoenolpyruvate + D-Erythrose 4-phosphate + H2O <=> 2-Dehydro-3-deoxy-D-arabino-heptonate 7-phosphate + Orthophosphate (R01826, EC 2.5.1.54). Catalysed by 3-deoxy-7-phosphoheptulonate synthase: ARO8_1 (87904647), ARO3 (87905583), ARO4 (87909718).
2. 2-Dehydro-3-deoxy-D-arabino-heptonate 7-phosphate => 3-Dehydroquinate. 2-Dehydro-3-deoxy-D-arabino-heptonate 7-phosphate <=> 3-Dehydroquinate + Orthophosphate (R03083, EC 4.2.3.4). Catalysed by pentafunctional AROM polypeptide: ARO1 (87912128).
3. 3-Dehydroquinate <=> 3-Dehydroshikimate. 3-Dehydroquinate <=> 3-Dehydroshikimate + H2O (R03084, EC 4.2.1.10). Catalysed by 3-dehydroquinate dehydratase I: QC762_210000 (87907810); 3-dehydroquinate dehydratase II: QC762_505130 (87910847); pentafunctional AROM polypeptide: ARO1.
4. 3-Dehydroshikimate <=> Shikimate. Shikimate + NADP+ <=> 3-Dehydroshikimate + NADPH + H+ (R02413, EC 1.1.1.25). Catalysed by pentafunctional AROM polypeptide: ARO1.
5. Shikimate => Shikimate 3-phosphate. ATP + Shikimate <=> ADP + Shikimate 3-phosphate (R02412, EC 2.7.1.71). Catalysed by pentafunctional AROM polypeptide: ARO1.
6. Shikimate 3-phosphate <=> 5-O-(1-Carboxyvinyl)-3-phosphoshikimate. Phosphoenolpyruvate + Shikimate 3-phosphate <=> Orthophosphate + 5-O-(1-Carboxyvinyl)-3-phosphoshikimate (R03460, EC 2.5.1.19). Catalysed by pentafunctional AROM polypeptide: ARO1.
7. 5-O-(1-Carboxyvinyl)-3-phosphoshikimate => Chorismate. 5-O-(1-Carboxyvinyl)-3-phosphoshikimate <=> Chorismate + Orthophosphate (R01714, EC 4.2.3.5). Catalysed by chorismate synthase: ARO2 (87909181).

[Tryptophan biosynthesis, chorismate => tryptophan (module M00023, complete in this genome)]
1. Chorismate => Anthranilate. Chorismate + Ammonia <=> Anthranilate + Pyruvate + H2O (R00985, EC 4.1.3.27). Catalysed by anthranilate synthase component I: TRP2_1 (87909553); anthranilate synthase / indole-3-glycerol phosphate synthase / phosphoribosylanthranilate isomerase: TRP3_2 (87913847). Alternatively: Chorismate + L-Glutamine <=> Anthranilate + Pyruvate + L-Glutamate (R00986, EC 4.1.3.27). Catalysed by anthranilate synthase component I: TRP2_1; anthranilate synthase / indole-3-glycerol phosphate synthase / phosphoribosylanthranilate isomerase: TRP3_2.
2. Anthranilate <=> N-(5-Phospho-D-ribosyl)anthranilate. N-(5-Phospho-D-ribosyl)anthranilate + Diphosphate <=> Anthranilate + 5-Phospho-alpha-D-ribose 1-diphosphate (R01073, EC 2.4.2.18). Catalysed by anthranilate phosphoribosyltransferase: TRP4 (87911692).
3. N-(5-Phospho-D-ribosyl)anthranilate <=> 1-(2-Carboxyphenylamino)-1-deoxy-D-ribulose 5-phosphate (R03509, EC 5.3.1.24). Catalysed by anthranilate synthase / indole-3-glycerol phosphate synthase / phosphoribosylanthranilate isomerase: TRP3_2.
4. 1-(2-Carboxyphenylamino)-1-deoxy-D-ribulose 5-phosphate <=> Indoleglycerol phosphate. 1-(2-Carboxyphenylamino)-1-deoxy-D-ribulose 5-phosphate <=> Indoleglycerol phosphate + CO2 + H2O (R03508, EC 4.1.1.48). Catalysed by anthranilate synthase / indole-3-glycerol phosphate synthase / phosphoribosylanthranilate isomerase: TRP3_2.
5. Indoleglycerol phosphate <=> L-Tryptophan. L-Serine + Indoleglycerol phosphate <=> L-Tryptophan + D-Glyceraldehyde 3-phosphate + H2O (R02722, EC 4.2.1.20). Catalysed by tryptophan synthase: TRP3_1 (87909337).

[Phenylalanine biosynthesis, chorismate => phenylpyruvate => phenylalanine (module M00024, complete in this genome)]
1. Chorismate <=> Prephenate (R01715, EC 5.4.99.5). Catalysed by chorismate mutase: ARO7 (87911782).
2. Prephenate => Phenylpyruvate. Prephenate <=> Phenylpyruvate + H2O + CO2 (R01373, EC 4.2.1.51). Catalysed by prephenate dehydratase: QC762_708265 (87913577).
3. Phenylpyruvate <=> L-Phenylalanine. L-Phenylalanine + 2-Oxoglutarate <=> Phenylpyruvate + L-Glutamate (R00694, EC 2.6.1.1, 2.6.1.5, 2.6.1.57, 2.6.1.9). Catalysed by histidinol-phosphate aminotransferase: HIS5 (87906582); aromatic amino acid aminotransferase I / 2-aminoadipate transaminase: ARO8_2 (87905279); aspartate aminotransferase, cytoplasmic: aat2 (87908384); aspartate aminotransferase, mitochondrial: AAT1 (87909333).

[Tyrosine biosynthesis, chorismate => HPP => tyrosine (module M00025, complete in this genome)]
1. Chorismate <=> Prephenate. Reaction R01715 (ARO7), as in step 1 of module M00024.
2. Prephenate <=> 3-(4-Hydroxyphenyl)pyruvate. Prephenate + NADP+ <=> 3-(4-Hydroxyphenyl)pyruvate + CO2 + NADPH + H+ (R01730, EC 1.3.1.13). Catalysed by prephenate dehydrogenase (NADP+): TYR1_1 (87904108).
3. 3-(4-Hydroxyphenyl)pyruvate <=> L-Tyrosine. L-Tyrosine + 2-Oxoglutarate <=> 3-(4-Hydroxyphenyl)pyruvate + L-Glutamate (R00734, EC 2.6.1.1, 2.6.1.5, 2.6.1.57, 2.6.1.9). Catalysed by histidinol-phosphate aminotransferase: HIS5; aromatic amino acid aminotransferase I / 2-aminoadipate transaminase: ARO8_2; aspartate aminotransferase, cytoplasmic: aat2; aspartate aminotransferase, mitochondrial: AAT1.

[Further reactions]
- L-Arogenate => L-Phenylalanine. L-Arogenate <=> L-Phenylalanine + H2O + CO2 (R00691, EC 4.2.1.51). Catalysed by prephenate dehydratase: QC762_708265.
- 3-Dehydroshikimate => 3,4-Dihydroxybenzoate. 3-Dehydroshikimate <=> 3,4-Dihydroxybenzoate + H2O (R01627, EC 4.2.1.118). Catalysed by 3-dehydroshikimate dehydratase: QA4 (87910846).
- Quinate <=> 3-Dehydroquinate. Quinate + NAD+ <=> 3-Dehydroquinate + NADH + H+ (R01872, EC 1.1.1.24). Catalysed by quinate dehydrogenase: QA3 (87910845).

[Modules complete in this genome]
- Shikimate pathway, phosphoenolpyruvate + erythrose-4P => chorismate (M00022)
- Tryptophan biosynthesis, chorismate => tryptophan (M00023)
- Phenylalanine biosynthesis, chorismate => phenylpyruvate => phenylalanine (M00024)
- Tyrosine biosynthesis, chorismate => HPP => tyrosine (M00025)
